Pathway: Galactose metabolism - Ruania halotolerans
KEGG pathway rhal00052
Organism: Ruania halotolerans (Prokaryotes > Bacteria > Actinomycetota > Ruania)
Derived from the reference map by orthology, which does not show that the pathway is active here.
Class: Metabolism > Carbohydrate metabolism

Galactose degradation, Leloir pathway, galactose => alpha-D-glucose-1P (module M00632, complete in this genome):
Step 1: D-Galactose <=> alpha-D-Galactose (R10619, EC 5.1.3.3). Catalysed by aldose 1-epimerase: LQF10_05910, LQF10_16480.
Step 2: alpha-D-Galactose => alpha-D-Galactose 1-phosphate. ATP + alpha-D-Galactose <=> ADP + alpha-D-Galactose 1-phosphate (R01092, EC 2.7.1.6). Catalysed by galactokinase: galK (LQF10_14390).
Step 3: alpha-D-Galactose 1-phosphate + UDP-glucose <=> UDP-alpha-D-galactose + D-Glucose 1-phosphate. UDP-glucose + alpha-D-Galactose 1-phosphate <=> D-Glucose 1-phosphate + UDP-alpha-D-galactose (R00955, EC 2.7.7.12). Catalysed by UDPglucose--hexose-1-phosphate uridylyltransferase: galT (LQF10_14385).
Step 4: UDP-alpha-D-galactose <=> UDP-glucose. UDP-glucose <=> UDP-alpha-D-galactose (R00291, EC 5.1.3.2). Catalysed by UDP-glucose 4-epimerase: galE (LQF10_14895), galE (LQF10_16300).

Galactonate degradation, De Ley-Doudoroff pathway, galactonate => glycerate-3P (module M00552, complete in this genome):
Step 1: D-Galactonate => 2-Dehydro-3-deoxy-D-galactonate. D-Galactonate <=> 2-Dehydro-3-deoxy-D-galactonate + H2O (R03033, EC 4.2.1.6). Catalysed by galactonate dehydratase: dgoD (LQF10_18905).
Step 2: 2-Dehydro-3-deoxy-D-galactonate => 2-Dehydro-3-deoxy-6-phospho-D-galactonate. ATP + 2-Dehydro-3-deoxy-D-galactonate <=> ADP + 2-Dehydro-3-deoxy-6-phospho-D-galactonate (R03387, EC 2.7.1.58). Catalysed by 2-dehydro-3-deoxygalactonokinase: LQF10_01085.
Step 3: 2-Dehydro-3-deoxy-6-phospho-D-galactonate => D-Glyceraldehyde 3-phosphate. 2-Dehydro-3-deoxy-6-phospho-D-galactonate <=> Pyruvate + D-Glyceraldehyde 3-phosphate (R01064, EC 4.1.2.21). Catalysed by 2-dehydro-3-deoxyphosphogalactonate aldolase: LQF10_01080.
Step 4: D-Glyceraldehyde 3-phosphate => 3-Phospho-D-glyceroyl phosphate. D-Glyceraldehyde 3-phosphate + Orthophosphate + NAD+ <=> 3-Phospho-D-glyceroyl phosphate + NADH + H+ (R01061, EC 1.2.1.12). Catalysed by glyceraldehyde 3-phosphate dehydrogenase (phosphorylating): gap (LQF10_08585).
Step 5: 3-Phospho-D-glyceroyl phosphate => 3-Phospho-D-glycerate. ATP + 3-Phospho-D-glycerate <=> ADP + 3-Phospho-D-glyceroyl phosphate (R01512, EC 2.7.2.3). Catalysed by phosphoglycerate kinase: LQF10_08590.

Further reactions:
- Lactose => alpha-D-Glucose + D-Galactose. Lactose + H2O <=> alpha-D-Glucose + D-Galactose (R01678, EC 3.2.1.23). Catalysed by beta-galactosidase: LQF10_14745, LQF10_16350, LQF10_17160, LQF10_17205, LQF10_18030.
- alpha-D-Glucose <=> alpha-D-Glucose 6-phosphate. ATP + alpha-D-Glucose <=> ADP + alpha-D-Glucose 6-phosphate (R01786, EC 2.7.1.2). Catalysed by glucokinase: LQF10_03990, LQF10_11030, LQF10_18950.
- Galactan => D-Galactose. Galactan + H2O <=> D-Galactose + Galactan (R01105, EC 3.2.1.23). Catalysed by beta-galactosidase: LQF10_14745, LQF10_16350, LQF10_17160, LQF10_17205, LQF10_18030; beta-galactosidase: LQF10_01780, LQF10_04465, LQF10_06045, LQF10_07125.
- alpha-D-Galactosyl-(1->3)-1D-myo-inositol <=> D-Galactose + myo-Inositol. alpha-D-Galactosyl-(1->3)-1D-myo-inositol + H2O <=> myo-Inositol + D-Galactose (R01194, EC 3.2.1.22). Catalysed by alpha-galactosidase: melA (LQF10_07660); alpha-galactosidase: LQF10_06345, LQF10_06775.
- Raffinose => Sucrose. Raffinose + H2O <=> D-Galactose + Sucrose (R01103, EC 3.2.1.22). Catalysed by alpha-galactosidase: melA; alpha-galactosidase: LQF10_06345, LQF10_06775.
- Sucrose => D-Glucose + D-Fructose. Sucrose + H2O <=> D-Fructose + D-Glucose (R00801, EC 3.2.1.20, 3.2.1.26). Catalysed by alpha-glucosidase: LQF10_03075; beta-fructofuranosidase: LQF10_18380.
- Raffinose => Melibiose. Raffinose + H2O <=> Melibiose + D-Fructose (R02410, EC 3.2.1.26). Catalysed by beta-fructofuranosidase: LQF10_18380.
- Melibiose => D-Galactose + D-Glucose. Melibiose + H2O <=> D-Galactose + D-Glucose (R01101, EC 3.2.1.22). Catalysed by alpha-galactosidase: melA; alpha-galactosidase: LQF10_06345, LQF10_06775.
- Stachyose => D-Galactose + Raffinose. Stachyose + H2O <=> Raffinose + D-Galactose (R03634, EC 3.2.1.22). Catalysed by alpha-galactosidase: melA; alpha-galactosidase: LQF10_06345, LQF10_06775.
- Stachyose => D-Gal alpha 1->6D-Gal alpha 1->6D-Glucose. Stachyose + H2O <=> D-Gal alpha 1->6D-Gal alpha 1->6D-Glucose + D-Fructose (R03635, EC 3.2.1.26). Catalysed by beta-fructofuranosidase: LQF10_18380.
- D-Gal alpha 1->6D-Gal alpha 1->6D-Glucose => Melibiose + D-Galactose. D-Gal alpha 1->6D-Gal alpha 1->6D-Glucose + H2O <=> D-Galactose + Melibiose (R05549, EC 3.2.1.22). Catalysed by alpha-galactosidase: melA; alpha-galactosidase: LQF10_06345, LQF10_06775.
- D-Glucose 1-phosphate <=> UDP-glucose. UTP + D-Glucose 1-phosphate <=> Diphosphate + UDP-glucose (R00289, EC 2.7.7.9). Catalysed by UTP--glucose-1-phosphate uridylyltransferase: LQF10_04130.
- D-Glucose 1-phosphate <=> alpha-D-Glucose 6-phosphate (R00959, EC 5.4.2.2). Catalysed by phosphoglucomutase: pgm (LQF10_02200).
- 3-beta-D-Galactosyl-sn-glycerol <=> Glycerol + D-Galactose. 3-beta-D-Galactosyl-sn-glycerol + H2O <=> D-Galactose + Glycerol (R01104, EC 3.2.1.22). Catalysed by alpha-galactosidase: melA; alpha-galactosidase: LQF10_06345, LQF10_06775.
- Epimelibiose <=> D-Mannose + D-Galactose. Epimelibiose + H2O <=> D-Mannose + D-Galactose (R01329, EC 3.2.1.22). Catalysed by alpha-galactosidase: melA; alpha-galactosidase: LQF10_06345, LQF10_06775.
- Melibiitol <=> D-Sorbitol + D-Galactose. Melibiitol + H2O <=> D-Sorbitol + D-Galactose (R02926, EC 3.2.1.22). Catalysed by alpha-galactosidase: melA; alpha-galactosidase: LQF10_06345, LQF10_06775.

Modules complete in this genome:
- Galactonate degradation, De Ley-Doudoroff pathway, galactonate => glycerate-3P (M00552)
- Galactose degradation, Leloir pathway, galactose => alpha-D-glucose-1P (M00632)
- UDP-Gal biosynthesis, Gal => UDP-Gal (M00554)
